Vancomycin resistance - Raphidiopsis curvata
KEGG pathway rcs01502
Organism: Raphidiopsis curvata (Prokaryotes > Bacteria > Cyanobacteriota > Raphidiopsis)
Derived from the reference map by orthology, which does not show that the pathway is active here.
Class: Human Diseases > Drug resistance: antimicrobial

Vancomycin (VCM) is a glycopeptide antibiotic agent that inhibits the synthesis of peptidolgycan in the production of bacterial cell walls. It is active in most Gram-positive bacteria and acts by binding to the D-Ala-D-Ala C-terminus of pentapeptide, thus blocking the addition of subunits to the peptidoglycan backbone. The resistance to VCM was first described among enterococci in the late 1980s in Europe. Subsequently, vancomycin-resistant enteococci (VRE) have been observed in many countries. The genes encoding resistance are carried on plasmids that can tranfer themselves from cell to cell and on tranponsons that can jump from plamids to the chromosome. Up to now, at least six resistance operon types are characterized, namely VanA, VanB, VanC, VanD, VanE and VanG. The VanA and VanB operons are detected on plasmids or in the chromosome, whereas the rest are found in the chromosome. In addition, Streptomyces, which is non-pathogenic, non-glycopeptide-producing actinomycete, also shows high-level resistance to VCM. In Streptomyces, novel genes (vanK and vanJ) are characterized with no counterparts found in the resistance clusters of pathogenic bacteria. The expression of vancomycin resistance pathway is induced by the VanS-VanR two component system, and D-Ala-D-Lac or D-Ala-D-Ser dipsipeptides are formed in place of D-Ala-D-Ala dipeptide. Thus, VCM cannot bind to pentadepsipeptide[D-Lac] or pentadepsipeptide[D-Ser]. The D-Ala-D-Lac variation shows high levels of resistance to VCM, especially in VanA type, wheras the D-Ala-D-Ser variation shows low levels of resistance. The modified pepidoglycan can interact with cross-linking enzymes (PBPs), thus cell wall is successfully formed.

[Genes]
* NIES932_04720: peptidase M15D vanX D-ala-D-ala dipeptidase [K08641; EC 3.4.13.22]
* NIES932_24110: D-alanine--D-alanine ligase [K01921; EC 6.3.2.4]
* NIES932_29300: alanine racemase [K01775; EC 5.1.1.1]
* NIES932_00730: UDP-N-acetylmuramoylalanyl-D-glutamyl-2,6-diaminopimelate--D-alanyl-D-alanyl ligase [K01929; EC 6.3.2.10]
* NIES932_02550: phospho-N-acetylmuramoyl-pentapeptide transferase [K01000; EC 2.7.8.13]
* NIES932_19750: UDP-N-acetylglucosamine--N-acetylmuramyl-(pentapeptide) pyrophosphoryl-undecaprenol N-acetylglucosamine transferase [K02563; EC 2.4.1.227]
* NIES932_25870: peptidase M15B and M15C, D,D-carboxypeptidase VanY/endolysin [K07260; EC 3.4.17.14]
